Nitrogen metabolism - Erwinia sorbitola
KEGG pathway erwi00910
Organism: Erwinia sorbitola (Prokaryotes > Bacteria > Enterobacteria > Erwinia)
Genes are placed on KEGG's reference pathway by orthology. The organism may not use every step.
Class: Metabolism > Energy metabolism

The biological process of the nitrogen cycle is a complex interplay among different microorganisms catalyzing different reactions, where nitrogen is found in various oxidation states ranging from +5 in nitrate to -3 in ammonia. The core nitrogen cycle involves four reduction pathways and two oxidation pathways. Nitrogen fixation is the process of reducing atmospheric molecular nitrogen to ammonia, a biologically useful reduced form incorporated into amino acids and other vital compounds. The ability of fixing atmospheric nitrogen by the nitrogenase enzyme complex is present in restricted prokaryotes (diazotrophs). The other reduction pathways are assimilatory nitrate reduction and dissimilatory nitrate reduction both for conversion to ammonia, and denitrification. Denitrification is a respiration in which nitrate or nitrite is reduced as a terminal electron acceptor under low oxygen or anoxic conditions, producing gaseous nitrogen compounds (N2, NO and N2O) to the atmosphere. The two oxidation pathways are nitrification and anaerobic ammonium oxidation (anammox). Nitrification is the oxidation of ammonia (NH3) with oxygen into nitrite followed by the oxidation of nitrite into nitrate. The first step is performed by ammonia-oxidizing microorganisms (e.g., Nitrosomonas and Nitrosococcus) and the second step by nitrite-oxidizing microorganisms (e.g., Nitrobacter). Anammox is a biochemical process of oxidizing ammonium (NH4+) into dinitrogen gas (N2) using nitrite as an electron acceptor. It occurs in the anammoxosome, a membrane bound compartment inside the cytoplasm, of anammox bacteria (e.g., Planctomycetes).

Assimilatory nitrate reduction, nitrate => ammonia (module M00531, partly present):
(1) Nitrate <=> Nitrite. Nitrite + Acceptor + H2O <=> Nitrate + Reduced acceptor (R00798, EC 1.7.99.-). Catalysed by nitrate reductase / nitrite oxidoreductase, alpha subunit: GN242_04390; nitrate reductase / nitrite oxidoreductase, beta subunit: narH (GN242_04395); nitrate reductase gamma subunit: narI (GN242_04405).
(2) Nitrite => Ammonia. Ammonia + 3 NAD+ + 2 H2O <=> Nitrite + 3 NADH + 3 H+ (R00787, EC 1.7.1.4). Catalysed by nitrite reductase [NAD(P)H]: nirD (GN242_08865). Alternatively: Ammonia + 3 NADP+ + 2 H2O <=> Nitrite + 3 NADPH + 3 H+ (R00789, EC 1.7.1.4). Catalysed by nitrite reductase [NAD(P)H]: nirD.

Further reactions:
  Nitrate => Nitrite. Nitrate + Hydroquinone <=> Nitrite + Quinone + H2O (R09497, EC 1.7.5.1). Catalysed by nitrate reductase / nitrite oxidoreductase, alpha subunit: GN242_04390; nitrate reductase / nitrite oxidoreductase, beta subunit: narH; nitrate reductase gamma subunit: narI.
  Carbamoyl phosphate => Carbamate. ATP + Carbamate <=> ADP + Carbamoyl phosphate (R01395, EC 2.7.2.2). Catalysed by carbamate kinase: GN242_15820.
  Ammonia => L-Glutamine. ATP + L-Glutamate + Ammonia <=> ADP + Orthophosphate + L-Glutamine (R00253, EC 6.3.1.2). Catalysed by glutamine synthetase: GN242_21005.
  L-Glutamate <=> Ammonia. L-Glutamate + NAD+ + H2O <=> 2-Oxoglutarate + Ammonia + NADH + H+ (R00243, EC 1.4.1.3). Catalysed by glutamate dehydrogenase (NAD(P)+): GN242_09850.
  L-Glutamate <=> Ammonia. L-Glutamate + NADP+ + H2O <=> 2-Oxoglutarate + Ammonia + NADPH + H+ (R00248, EC 1.4.1.13, 1.4.1.3, 1.4.1.4). Catalysed by glutamate dehydrogenase (NAD(P)+): GN242_09850; glutamate dehydrogenase (NADP+): GN242_19390; glutamate synthase (NADPH) large chain: GN242_02235.
  L-Glutamine => L-Glutamate. 2 L-Glutamate + NADP+ <=> L-Glutamine + 2-Oxoglutarate + NADPH + H+ (R00114, EC 1.4.1.13). Catalysed by glutamate synthase (NADPH) large chain: GN242_02235.
  CO2 => HCO3-. HCO3- + H+ <=> CO2 + H2O (R10092, EC 4.2.1.1). Catalysed by carbonic anhydrase: GN242_09365, GN242_17320; carbonic anhydrase: GN242_10265.
  Hydroxylamine => Ammonia. Ammonia + NAD+ + H2O <=> Hydroxylamine + NADH + H+ (R00143, EC 1.7.99.1). Catalysed by hydroxylamine reductase: hcp (GN242_13710).

Other genes on the map:
  GN242_04385: NarK family nitrate/nitrite MFS transporter [K02575]
